# Quorum sensing - Clostridiales bacterium FE2010
KEGG pathway cbaf02024
Organism: Clostridiales bacterium FE2010 (Prokaryotes > Bacteria > Clostridia > unclassified Eubacteriales)
The steps and any description are KEGG's general ones. This genome's genes are matched to them by orthology.
Class: Cellular Processes > Cellular community - prokaryotes

Quorum sensing (QS) is a regulatory system that allows bacteria to share information about cell density and adjust gene expression accordingly. All QS bacteria produce and release chemical signal molecules called autoinducers (AIs) that increase in concentration as a function of cell density. The most commonly studied AIs belong to one of the following three categories: acylated homoserine lactones, also referred to as AI-1, used by Gram-negative bacteria; peptide signals, used by Gram-positive bacteria; and AI-2, used by both Gram-negative and Gram-positive bacteria. QS can be divided into at least 4 steps: production of AIs by the bacterial cell; release of AIs, either actively or passively, into the surrounding environment; recognition of AIs by specific receptors; and leading to changes in gene regulation once they exceed a threshold concentration. The processes controlled by QS include virulence, competence, conjugation, antibiotic production, motility, sporulation, and biofilm formation.

Interactions and regulation (reference wiring, genes placed by orthology)
Key: -> activation, -| inhibition, => induced expression, =| repressed expression, --- binding, -+- dissociation, ..> indirect effect, -/- lost interaction, ... state change.
JS518_01725 [luxS]/JS518_08760 [luxS] is linked to R-THMF (relation type not given)
R-THMF is linked to JS518_10790 [lsrR] (relation type not given)
JS518_10790 [lsrR] =| JS518_10785 [lsrA]; JS518_10770 [lsrB]; JS518_10780 [lsrC]; JS518_10775 [lsrD]; lsrF; lsrK; JS518_10790 [lsrR]

Genes
JS518_01725: S-ribosylhomocysteine lyase [K07173; EC 4.4.1.21]
JS518_08760: S-ribosylhomocysteine lyase [K07173; EC 4.4.1.21]
trpE (JS518_09980): anthranilate synthase component I [K01657; EC 4.1.3.27]
JS518_09975: aminodeoxychorismate/anthranilate synthase component II [K01658; EC 4.1.3.27]
JS518_15550: 3-deoxy-7-phosphoheptulonate synthase [K01626; EC 2.5.1.54]
JS518_07585: response regulator transcription factor [K07667]
JS518_10770: substrate-binding domain-containing protein [K10555]
JS518_10780: ABC transporter permease [K10556]
JS518_10775: ABC transporter permease [K10557]
JS518_10785: sugar ABC transporter ATP-binding protein [K10558]
lsrK (JS518_10795): autoinducer-2 kinase [K11216; EC 2.7.1.189]
JS518_10790: sugar-binding transcriptional regulator [K11531]
lsrF (JS518_10765): 3-hydroxy-5-phosphonooxypentane-2,4-dione thiolase [K08321; EC 2.3.1.245]
JS518_12510: ABC transporter substrate-binding protein [K01999]
JS518_12930: ABC transporter substrate-binding protein [K01999]
JS518_12515: branched-chain amino acid ABC transporter permease [K01997]
JS518_12925: branched-chain amino acid ABC transporter permease [K01997]
JS518_12520: branched-chain amino acid ABC transporter permease [K01998]
JS518_12920: branched-chain amino acid ABC transporter permease [K01998]
JS518_12525: ABC transporter ATP-binding protein [K01995]
JS518_12915: ABC transporter ATP-binding protein [K01995]
JS518_12530: ABC transporter ATP-binding protein [K01996]
JS518_12910: ABC transporter ATP-binding protein [K01996]
JS518_06540: cyclic lactone autoinducer peptide [K07800]
JS518_07125: cyclic lactone autoinducer peptide [K07800]
JS518_01760: accessory gene regulator B family protein [K07813]
JS518_06535: accessory gene regulator B family protein [K07813]
JS518_06270: peptide ABC transporter substrate-binding protein [K15580]
JS518_10505: peptide ABC transporter substrate-binding protein [K15580]
JS518_06265: ABC transporter permease [K15581]
JS518_10500: ABC transporter permease [K15581]
JS518_06260: ABC transporter permease [K15582]
JS518_10495: ABC transporter permease [K15582]
JS518_06255: ABC transporter ATP-binding protein [K15583]
JS518_10490: ATP-binding cassette domain-containing protein [K15583]
JS518_06250: ATP-binding cassette domain-containing protein [K10823]
JS518_10485: ATP-binding cassette domain-containing protein [K10823]
JS518_04375: ABC transporter substrate-binding protein [K02035]
JS518_12785: ABC transporter substrate-binding protein [K02035]
JS518_12790: ABC transporter permease [K02033]
JS518_12800: ABC transporter ATP-binding protein [K02031]
JS518_12805: ABC transporter ATP-binding protein [K02032]
JS518_11825: YidC/Oxa1 family membrane protein insertase [K03217]
secE (JS518_03265): preprotein translocase subunit SecE [K03073]
secG (JS518_07200): preprotein translocase subunit SecG [K03075]
secY (JS518_01005): preprotein translocase subunit SecY [K03076]
yajC (JS518_05215): preprotein translocase subunit YajC [K03210]
secA (JS518_12940): preprotein translocase subunit SecA [K03070; EC 7.4.2.8]
ftsY (JS518_11810): signal recognition particle-docking protein FtsY [K03110]
ffh (JS518_05640): signal recognition particle protein [K03106; EC 3.6.5.4]

Compounds on the reference map, across all species
Oxygen; Orthophosphate; Sulfate; Succinate semialdehyde; 4-Aminobutanoate; L-Noradrenaline; L-Adrenaline; L-Fucose; N-Butyryl-L-homoserine lactone; N-(3-Oxooctanoyl)homoserine lactone; N-Heptanoylhomoserine lactone; N-(3-Hydroxy-7-cis-tetradecenoyl)homoserine lactone; 2-Heptyl-3-hydroxy-quinolone; AI-2; 3',5'-Cyclic diGMP; CAI-1; N-Acyl-L-homoserine lactone; cis-11-Methyl-2-dodecenoic acid; 2-Heptyl-4(1H)-quinolone; N-(4-Coumaroyl)-L-homoserine lactone; (4S)-4-Hydroxy-5-phosphooxypentane-2,3-dione; N-(3-Hydroxybutanoyl)-L-homoserine lactone; N-Hexanoyl-L-homoserine lactone; N-(3-Oxohexanoyl)-L-homoserine lactone; N-Octanoyl-L-homoserine lactone; N-3-Hydroxyoctanoyl-L-homoserine lactone; N-3-Oxo-dodecanoyl-L-homoserine lactone; cis-2-Dodecenoic acid; AIP-1; CSP; CSP; Blp; SHP2; SHP3; cCF10; iCF10; cAD1; iAD1; ComX pheromone; PhrA pentapeptide; PhrC pentapeptide; PhrE pentapeptide; PhrF pentapeptide; PhrG pentapeptide; PhrH pentapeptide; PhrK pentapeptide; NprX peptide; PapR peptide; AIP-2; AIP-3; AIP-4; AgrD peptide; AgrD1 peptide; GBAP; R-THMF

Related pathways
Flagellar assembly
